A KEGG organism pathway
Organism: Ooceraea biroi (clonal raider ant) (Eukaryotes > Animals > Insects > Hymenoptera)
Derived from the reference map by orthology, which does not show that the pathway is active here.

## Reaction sequence 1
1) [Protein]-L-serine => (Xyl)1 (Ser)1. UDP-D-xylose + [Protein]-L-serine <=> UDP + G00154 (R05925, EC 2.4.2.26). Catalysed by protein xylosyltransferase: oxt (105286509).
2) (Xyl)1 (Ser)1 => (Gal)1 (Xyl)1 (Ser)1. UDP-D-galactose + G00154 <=> UDP + G00155 (R05926, EC 2.4.1.133). Catalysed by xylosylprotein 4-beta-galactosyltransferase: beta4GalT7 (105280118).
3) (Gal)1 (Xyl)1 (Ser)1 => (Gal)2 (Xyl)1 (Ser)1. UDP-D-galactose + G00155 <=> UDP + G00156 (R05927, EC 2.4.1.134). Catalysed by galactosylxylosylprotein 3-beta-galactosyltransferase: beta3GalTII (105284463).
4) (Gal)2 (Xyl)1 (Ser)1 => (Gal)2 (GlcA)1 (Xyl)1 (Ser)1. UDP-D-glucuronate + G00156 <=> UDP + G00157 (R05928, EC 2.4.1.135). Catalysed by galactosylgalactosylxylosylprotein 3-beta-glucuronosyltransferase 3: GlcAT-I (105284906).

## Reaction sequence 2 (genes listed for only part of it)
1) (Gal)2 (GlcA)1 (Xyl)1 (Ser)1 => (Gal)2 (GalNAc)1 (GlcA)1 (Xyl)1 (Ser)1. Reaction R05929. No gene is listed for this step.
2) (Gal)2 (GalNAc)1 (GlcA)1 (Xyl)1 (Ser)1 => (Gal)2 (GalNAc)1 (GlcA)2 (Xyl)1 (Ser)1. UDP-D-glucuronate + G00158 <=> UDP + G00159 (R05931, EC 2.4.1.226). Catalysed by chondroitin polymerizing factor: Chpf (105278072); chondroitin sulfate synthase: 105285449.
3) (Gal)2 (GalNAc)1 (GlcA)2 (Xyl)1 (Ser)1 => (Gal)2 (GalNAc)2 (GlcA)2 (Xyl)1 (Ser)1. UDP-N-acetyl-D-galactosamine + G00159 <=> UDP + G00160 (R05932, EC 2.4.1.175). Catalysed by chondroitin polymerizing factor: Chpf; chondroitin sulfate synthase: 105285449.

## Other genes on the map
- 105279708: carbohydrate sulfotransferase 11 [K01017; EC 2.8.2.5]
- 105286485: carbohydrate sulfotransferase 11 [K01017; EC 2.8.2.5]

This pathway is Glycosaminoglycan biosynthesis - chondroitin sulfate / dermatan sulfate - Ooceraea biroi (clonal raider ant).
KEGG pathway obo00532
Class: Metabolism > Glycan biosynthesis and metabolism

## Modules complete in this genome
- Glycosaminoglycan biosynthesis, linkage tetrasaccharide (M00057)
